Organism: Brassica napus
Source: MapMan bin assignment (PLAZA 5.0)

Genes assigned to this bin (10):
C07p54770, C02p15070, A02p08970, C07p02070, A03p56570, A09p12590, C05p12440, A06p10570, C09p14950, A07p00910

MapMan bin: Carbohydrate metabolism > nucleotide sugar biosynthesis > UDP-D-glucuronic acid biosynthesis > myo-inositol oxidation pathway (MIOP) > myo-inositol oxygenase
Identifier: 3.13.3.2.1
Parent bin: Carbohydrate metabolism > nucleotide sugar biosynthesis > UDP-D-glucuronic acid biosynthesis > myo-inositol oxidation pathway (MIOP)
